# Cadherin signaling - Antennarius striatus (striated frogfish)
KEGG pathway astr04519
Organism: Antennarius striatus (striated frogfish) (Eukaryotes > Animals > Fishes > other Teleostei)
Genes are placed on KEGG's reference pathway by orthology. The organism may not use every step.

[Interactions and regulation (reference wiring, genes placed by orthology)]
- The complex of wasf1 + 137591219 [ABI2] + brk1 + nckap1l/nckap1 + cyfip1/cyfip2 activates arpc5b group (arpc5b, arpc4, arpc3, actr3b, arpc2, 137594957 [ARPC4], 137599958 [ARPC1A_B], 137600557 [ARPC1A_B], zgc:86896, 137591302 [ACTR3], zgc:101810, 137600282 [ACTR2], 137603778 [ACTR2]).
- arpc5b group activates 137593005 [ACTB_G1].
- wnt16 group (wnt16, wnt4, wnt4b, wnt1, wnt5b, wnt5a, wnt6b, wnt7bb, wnt7aa, wnt7ab, wnt10b, wnt10a, wnt11, wnt9b, wnt9a, 137610876 [WNT2], 137589166 [WNT7], 137602402 [WNT8]) activates the complex of lrp6/lrp5 + fzd10 group (fzd10, fzd9b, fzd8a, fzd5, fzd3a, fzd1, fzd4, fzd6, 137610323 [FZD2], 137612868 [FZD5_8], 137592424 [FZD3], 137591679 [FZD1_7]).
- The complex of lrp6/lrp5 + fzd10 group activates 137606457 [DVL].
- 137606457 [DVL] inhibits the complex of gsk3ba + axin1/137600235 [AXIN1]/137609501 [AXIN2] + apc2/apc.
- cdh2 group (cdh2, cdh4, cdh5, cdh11, cdh15, cdh16, cdh17, cdh26.1, cdh26.2, cdh23, cdh1, 137598499 [CDH2], 137608071 [CDH4], 137614175 [CDH7], 137587704 [CDH12], 137614163 [CDH20], si:dkey-30c15.12) dissociates from ctnnd1 group (ctnnd1, ctnnd2b, ctnnd2a, 137602437 [CTNND1]) and ctnnb1/137607309 [CTNNB1].
- ctnnd1 group activates 137612709 [VAV].
- 137612709 [VAV] activates cdc42/cdc42l/137609341 [CDC42] and rac3b/137600140 [RAC2].
- ctnnb1/137607309 [CTNNB1] indirectly activates ctnnb1/137607309 [CTNNB1].
- ctnnb1/137607309 [CTNNB1] dissociates from ctnna2/ctnna1.
- ctnnb1/137607309 [CTNNB1] activates the complex of lef1 group (lef1, tcf7, tcf7l2, tcf7l1b, 137608673 [TCF7L1]) + ep300a group (ep300a, crebbpa, ep300b, crebbpb).
- ctnna2/ctnna1 inhibits ikbkb group (ikbkb, ikbkg, 137588594 [IKBKA], 137603383 [IKBKA]).
- ikbkb group activates nfkbiab/nfkbiaa by phosphorylation.
- nfkbiab/nfkbiaa dissociates from the complex of nfkb1 + rela.
- rock1/rock2a/137613550 [ROCK2] indirectly activates ikbkb group.
- gsk3ba inhibits ctnnb1/137607309 [CTNNB1] by phosphorylation.
- 137602828 [PCDHGC] inhibits ptk2bb/137591261 [PTK2B] and 137601998 [PTK2]/137607705 [PTK2].
- ptk2bb/137591261 [PTK2B] inhibits rac3b/137600140 [RAC2].
- ptk2bb/137591261 [PTK2B] inhibits gsk3ba by phosphorylation.
- rac3b/137600140 [RAC2] activates wasf1.
- 137602828 [PCDHGC] indirectly activates axin1/137600235 [AXIN1]/137609501 [AXIN2].
- axin1/137600235 [AXIN1]/137609501 [AXIN2] activates the complex of gsk3ba + apc2/apc + csnk1a1.
- 137602828 [PCDHGC] inhibits ctnnb1/137607309 [CTNNB1].
- ppp1r1b/137588879 [PPP1R1B] inhibits ppp1cc group (ppp1cc, ppp1caa, 137588694 [PPP1C], 137590862 [PPP1C], 137610989 [PPP1C], 137613140 [PPP1C]).
- cdh2 group binds ctnnb1/137607309 [CTNNB1], 137599903 [JUP] and ctnnd1 group.
- cdh2 group activates egfra/erbb2/137614246 [EGFR], fgfr1b/137592726 [FGFR1], met, flt4/kdr, igf1rb/igf1ra and pdgfra/pdgfrb/137606311 [PDGFRB].
- ctnnd1 group activates arhgap35a/arhgap35b.
- 137599903 [JUP] binds ctnna2/ctnna1.
- ctnna2/ctnna1 binds ajuba/wtip/137601955 [AJUBA], 137593005 [ACTB_G1] and fmn1 group (fmn1, afdna, lima1a, actn4, actn1, 137611373 [FMN1], 137610778 [AF6], 137595850 [LIMA1]).
- ctnna2/ctnna1 activates the complex of wwc1 + nf2a/nf2b.
- ajuba/wtip/137601955 [AJUBA] indirectly activates the complex of tead3a + yap1/137606443 [YAP1].
- ajuba/wtip/137601955 [AJUBA] inhibits the complex of lats2/lats1 + mob1a/137608033 [MOB1].
- The complex of lats2/lats1 + mob1a/137608033 [MOB1] inhibits the complex of tead3a + yap1/137606443 [YAP1] by phosphorylation.
- fmn1 group binds 137593005 [ACTB_G1].
- ctnnb1/137607309 [CTNNB1] binds ctnna2/ctnna1.
- wwc1 activates the complex of lats2/lats1 + mob1a/137608033 [MOB1].
- nf2a/nf2b activates sav1.
- sav1 activates lats2/lats1 by phosphorylation.
- pcdh1a inhibits ppp1cc group and ctnnb1/137607309 [CTNNB1].
- pcdh17 group (pcdh17, pcdh18a, pcdh10a, pcdh18b, pcdh10b, pcdh12, pcdh19, pcdh8.1, pcdh8.2, si:ch73-233f7.1, 137605317 [PCDH12_17_18], 137606513 [PCDH12_17_18], 137612522 [PCDH12_17_18]) indirectly activates the complex of gsk3ba + apc2/apc + csnk1a1.
- pcdh17 group activates taok2b group (taok2b, taok3a, taok1a, taok3b, taok2a, 137605850 [TAO]).
- pcdh17 group binds cdh2/cdh11/137598499 [CDH2].
- mapk11 group (mapk11, mapk12b, mapk12a, mapk14b, mapk14a, mapk13, zgc:171775) activates the complex of cdh2/137598499 [CDH2] + pcdh17 group + taok2b group.
- egfra/erbb2/137614246 [EGFR] indirectly activates rras2 group (rras2, hrasa, kras, 137604962 [MRAS], zgc:55558).
- rras2 group activates raf1a.
- raf1a activates map2k1/map2k2a by phosphorylation.
- map2k1/map2k2a activates mapk1/mapk3 by phosphorylation.
- pcdh17 group binds cdh2/137598499 [CDH2] and the complex of wasf1 + 137591219 [ABI2] + brk1 + nckap1l/nckap1 + cyfip1/cyfip2.
- The complex of wasf1 + 137591219 [ABI2] + brk1 + nckap1l/nckap1 + cyfip1/cyfip2 activates arpc5b group.
- 137593005 [ACTB_G1] indirectly activates cdh2/137598499 [CDH2] and gabra5 group (gabra5, gabra4, gabra1, gabra3, gabra6b, gabra2a, gabrb3, gabrb2a, gabrd, gabrg2, gabrg1, gabrp, gabrzb, gabrb4, 137602544 [GABRA], 137591490 [GABRB], 137605977 [GABRB], 137591655 [GABRG], 137599407 [GABRG]).
- pcdh17 group binds gabra5 group.
- erbin inhibits shoc2.
- shoc2 activates rras2 group.
- pkp1a inhibits the complex of ywhae1 group (ywhae1, ywhag2, ywhag1, 137605764 [YWHAE]) + yap1/137606443 [YAP1].
- pkp2 indirectly activates yap1/137606443 [YAP1].
- 137603774 [PCDH15] binds cdh23.
- cdh23 binds ush1ga/137593949 [USH1C]/137588739 [USH1G].
- ush1ga/137593949 [USH1C]/137588739 [USH1G] binds myo1d group (myo1d, myo1ha, myo1f, myo1ea, myo1eb, myo1b, myo1g, myo1hb, myo7aa, 137596337 [MYO1], 137605690 [MYO1], 137605810 [MYO7A]).
- cdh23 binds 137603774 [PCDH15].
- 137603774 [PCDH15] binds the complex of lhfpl3 group (lhfpl3, lhfpl5a, lhfpl4a, lhfpl4b, lhfpl5b, 137592804 [LHFPL], 137594223 [LHFPL], 137596707 [LHFPL], 137608142 [LHFPL], 137612410 [LHFPL]) + tmie + tmc1 group (tmc1, tmc2b, tmc6b, tmc8, tmc5, tmc4, tmc2a, 137599258 [TMC], 137599999 [TMC]) + cib2/137603326 [CIB2].
- wnt16 group activates the complex of lrp6/lrp5 + fzd10 group.
- The complex of lrp6/lrp5 + fzd10 group indirectly activates ctnnb1/137607309 [CTNNB1].
- ctnnb1/137607309 [CTNNB1] activates the complex of lef1 group + ep300a group.
- The complex of dsg2.1/137612079 [DSG2] + dsc2l binds the complex of pkp3a group (pkp3a, pkp1a, pkp2, 137590589 [PKP3]) + dspa + 137599903 [JUP].
- The complex of dsg2.1/137612079 [DSG2] + dsc2l indirectly activates gja1b and scn3b group (scn3b, scn1ba, scn4bb, si:ch211-225p5.8, 137607143 [SCN1B], 137596644 [SCN2B], 137597046 [SCN4B]).
- The complex of pkp3a group + dspa + 137599903 [JUP] binds krt18a.1 group (krt18a.1, desmb, si:ch211-243g18.2, 137605370 [DES], 137612823 [VIM]).
- 137599903 [JUP] inhibits ctnnb1/137607309 [CTNNB1].
- dchs1b/137597079 [DCHS1_2] binds fat4.
- fat4 binds amotl2a/137612671 [AMOTL], the complex of 137590179 [MPDZ]/si:dkey-92j12.5 + pals1b/137611236 [MPP5] and rereb/rerea.
- celsr3/celsr2/celsr1a binds the complex of celsr3/celsr2/celsr1a + 137605185 [VANGL].
- 137605185 [VANGL] activates prickle1a group (prickle1a, prickle2b, prickle3, 137589558 [PRICKLE], 137608154 [PRICKLE]).
- wnt5b/wnt5a/wnt11 activates the complex of celsr3/celsr2/celsr1a + fzd10 group.
- The complex of celsr3/celsr2/celsr1a + fzd10 group activates the complex of 137606457 [DVL] + ankrd6b/137611256 [ANKRD6].
- The complex of 137606457 [DVL] + ankrd6b/137611256 [ANKRD6] indirectly activates rac3b/137600140 [RAC2].
- rac3b/137600140 [RAC2] indirectly activates mapk8b group (mapk8b, mapk9, mapk8a, mapk10).

[Genes]
- 137610876: protein Wnt-2b-A [K00182]
- wnt4 (137595196): wingless-type MMTV integration site family, member 4 [K00408]
- wnt4b (137601127): wingless-type MMTV integration site family, member 4 [K00408]
- wnt5b (137589151): wingless-type MMTV integration site family, member 5 [K00444]
- wnt5a (137609365): wingless-type MMTV integration site family, member 5 [K00444]
- wnt6b (137605447): wingless-type MMTV integration site family, member 6 [K00445]
- 137589166: wingless-type MMTV integration site family, member 7 [K00572]
- wnt7bb (137594308): wingless-type MMTV integration site family, member 7 [K00572]
- wnt7aa (137595161): wingless-type MMTV integration site family, member 7 [K00572]
- wnt7ab (137605996): wingless-type MMTV integration site family, member 7 [K00572]
- 137602402: protein Wnt-8a-like [K00714]
- wnt9b (137609246): wingless-type MMTV integration site family, member 9 [K01064]
- wnt9a (137612164): wingless-type MMTV integration site family, member 9 [K01064]
- wnt10b (137589230): wingless-type MMTV integration site family, member 10 [K01357]
- wnt10a (137605351): wingless-type MMTV integration site family, member 10 [K01357]
- wnt11 (137606683): wingless-type MMTV integration site family, member 11 [K01384]
- wnt16 (137589024): wingless-type MMTV integration site family, member 16 [K01558]
- apc2 (137599127): adenomatosis polyposis coli protein [K02085]
- apc (137608090): adenomatosis polyposis coli protein [K02085]
- ctnnb1 (137601103): catenin beta 1 [K02105]
- 137607309: catenin beta 1 [K02105]
- 137600235: axin 1 [K02157]
- axin1 (137609484): axin 1 [K02157]
- 137610323: frizzled 2 [K02235]
- 137592424: frizzled 3 [K02329]
- fzd3a (137613624): frizzled 3 [K02329]
- 137606457: segment polarity protein dishevelled homolog DVL-1-like isoform X1 [K02353]
- fzd4 (137597067): frizzled 4 [K02354]
- fzd8a (137587510): frizzled 5/8 [K02375]
- fzd5 (137604958): frizzled 5/8 [K02375]
- 137612868: frizzled 5/8 [K02375]
- fzd6 (137600906): frizzled 6 [K02376]
- 137591679: frizzled-7-A-like [K02432]
- fzd1 (137601897): frizzled-1 [K02432]
- nfkb1 (137602441): nuclear factor NF-kappa-B p105 subunit [K02580]
- tcf7 (137605908): transcription factor 7 [K02620]
- hrasa (137593919): GTPase HRas [K02833]
- fzd10 (137593207): frizzled 9/10 [K02842]
- fzd9b (137596473): frizzled 9/10 [K02842]
- lrp6 (137589489): low density lipoprotein receptor-related protein 5/6 [K03068]
- lrp5 (137593756): low density lipoprotein receptor-related protein 5/6 [K03068]
- gsk3ba (137604755): (RefSeq) glycogen synthase kinase-3 beta isoform X1 [K03083; EC 2.7.11.26]
- wnt1 (137606286): wingless-type MMTV integration site family, member 1 [K03209]
- egfra (137612886): (RefSeq) epidermal growth factor receptor [K04361; EC 2.7.10.1]
- 137614246: melanoma receptor tyrosine-protein kinase-like isoform X1 [K04361; EC 2.7.10.1]
- 137592726: fibroblast growth factor receptor 1-A-like isoform X1 [K04362; EC 2.7.10.1]
- fgfr1b (137608011): (RefSeq) fibroblast growth factor receptor 1b isoform X1 [K04362; EC 2.7.10.1]
- pdgfra (137598419): (RefSeq) platelet-derived growth factor receptor alpha [K04363; EC 2.7.10.1]
- raf1a (137607844): (RefSeq) raf-1 proto-oncogene, serine/threonine kinase a isoform X1 [K04366; EC 2.7.11.1]
- map2k1 (137593688): (RefSeq) dual specificity mitogen-activated protein kinase kinase 1 isoform X1 [K04368; EC 2.7.12.2]
- map2k2a (137598619): (RefSeq) dual specificity mitogen-activated protein kinase kinase 2a [K04369; EC 2.7.12.2]
- mapk1 (137592297): (RefSeq) mitogen-activated protein kinase 1 [K04371; EC 2.7.11.24]
- mapk3 (137609255): (RefSeq) mitogen-activated protein kinase 3 [K04371; EC 2.7.11.24]
- 137609501: axin-2-like [K04385]
- cdc42 (137594939): cell division control protein 42 [K04393]
- cdc42l (137601126): cell division control protein 42 [K04393]
- 137609341: cell division control protein 42 [K04393]
- taok2b (137588931): (RefSeq) serine/threonine-protein kinase TAO2 isoform X1 [K04429; EC 2.7.11.1]
- taok3a (137592164): (RefSeq) serine/threonine-protein kinase TAO3 [K04429; EC 2.7.11.1]
- taok1a (137596431): (RefSeq) serine/threonine-protein kinase TAO1 [K04429; EC 2.7.11.1]
- 137605850: serine/threonine-protein kinase TAO1-like [K04429; EC 2.7.11.1]
- taok3b (137609024): (RefSeq) serine/threonine-protein kinase TAO3 [K04429; EC 2.7.11.1]
- taok2a (137610098): (RefSeq) serine/threonine-protein kinase TAO2 isoform X1 [K04429; EC 2.7.11.1]
- mapk8b (137588944): (RefSeq) mitogen-activated protein kinase 8 isoform X1 [K04440; EC 2.7.11.24]
- mapk9 (137602435): (RefSeq) mitogen-activated protein kinase 9 [K04440; EC 2.7.11.24]
- mapk8a (137603307): (RefSeq) mitogen-activated protein kinase 8 isoform X1 [K04440; EC 2.7.11.24]
- mapk10 (137608416): (RefSeq) mitogen-activated protein kinase 10 isoform X1 [K04440; EC 2.7.11.24]
- mapk11 (137589522): (RefSeq) mitogen-activated protein kinase 11 isoform X1 [K04441; EC 2.7.11.24]
- mapk12b (137589524): (RefSeq) mitogen-activated protein kinase 12b [K04441; EC 2.7.11.24]
- mapk12a (137594415): (RefSeq) mitogen-activated protein kinase 12 isoform X1 [K04441; EC 2.7.11.24]
- mapk14b (137595482): (RefSeq) mitogen-activated protein kinase 14B isoform X1 [K04441; EC 2.7.11.24]
- mapk14a (137605325): (RefSeq) mitogen-activated protein kinase 14A isoform X1 [K04441; EC 2.7.11.24]
- mapk13 (137606364): (RefSeq) mitogen-activated protein kinase 13 [K04441; EC 2.7.11.24]
- zgc:171775 (137612576): (RefSeq) STKc_p38 domain-containing protein [K04441; EC 2.7.11.24]
- 137588594: inhibitor of nuclear factor kappa-B kinase subunit alpha-like [K04467; EC 2.7.11.10]
- 137603383: inhibitor of nuclear factor kappa-B kinase subunit alpha-like isoform X1 [K04467; EC 2.7.11.10]
- tcf7l1b (137592062): transcription factor 7-like 1 [K04490]
- 137608673: transcription factor 7-like 1 [K04490]
- tcf7l2 (137588113): transcription factor 7-like 2 [K04491]
- lef1 (137600114): lymphoid enhancer-binding factor 1 [K04492]
- ep300a (137588061): (RefSeq) histone acetyltransferase p300 isoform X1 [K04498; EC 2.3.1.48]
- crebbpa (137599619): (RefSeq) CREB-binding protein isoform X1 [K04498; EC 2.3.1.48]
- ep300b (137609530): (RefSeq) histone acetyltransferase p300 isoform X1 [K04498; EC 2.3.1.48]
- crebbpb (137609609): (RefSeq) CREB binding protein b isoform X1 [K04498; EC 2.3.1.48]
- psen1 (137610782): (RefSeq) presenilin-1 [K04505; EC 3.4.23.-]
- 137605185: vang-like protein 1 [K04510]
- 137589558: prickle [K04511]
- prickle1a (137594438): prickle [K04511]
- prickle2b (137595721): prickle [K04511]
- prickle3 (137607603): prickle [K04511]
- 137608154: prickle [K04511]
- rock1 (137612089): (RefSeq) rho-associated protein kinase 1 isoform X1 [K04514; EC 2.7.11.39]
- psen2 (137599630): (RefSeq) presenilin-2 [K04522; EC 3.4.23.-]
- celsr1a (137589119): (RefSeq) cadherin EGF LAG seven-pass G-type receptor 1 isoform X1 [K04600]
- celsr2 (137594943): (RefSeq) cadherin EGF LAG seven-pass G-type receptor 2 isoform X1 [K04601]
- celsr3 (137609592): (RefSeq) cadherin EGF LAG seven-pass G-type receptor 3 [K04602]
- nfkbiab (137610668): NF-kappa-B inhibitor alpha [K04734]
- nfkbiaa (137613402): NF-kappa-B inhibitor alpha [K04734]
- rela (137590358): transcription factor p65 [K04735]
- scn1ba (137600984): voltage-gated sodium channel type I beta [K04845]
- si:ch211-225p5.8 (137600986): voltage-gated sodium channel type I beta [K04845]
- 137607143: voltage-gated sodium channel type I beta [K04845]
- 137596644: voltage-gated sodium channel type II beta [K04846]
- scn3b (137596872): voltage-gated sodium channel type III beta [K04847]
- 137597046: voltage-gated sodium channel type IV beta [K04848]
- scn4bb (137606434): voltage-gated sodium channel type IV beta [K04848]
- erbb2 (137588044): (RefSeq) receptor tyrosine-protein kinase erbB-2 [K05083; EC 2.7.10.1]
- igf1rb (137592034): (RefSeq) insulin-like growth factor 1b receptor [K05087; EC 2.7.10.1]
- igf1ra (137593370): (RefSeq) insulin-like growth factor 1a receptor isoform X1 [K05087; EC 2.7.10.1]
- pdgfrb (137602890): (RefSeq) platelet-derived growth factor receptor beta isoform X1 [K05089; EC 2.7.10.1]
- 137606311: platelet-derived growth factor receptor beta-like isoform X1 [K05089; EC 2.7.10.1]
- flt4 (137602707): (RefSeq) vascular endothelial growth factor receptor 3 isoform X1 [K05097; EC 2.7.10.1]
- kdr (137598913): (RefSeq) vascular endothelial growth factor receptor 2 isoform X1 [K05098; EC 2.7.10.1]
- met (137593852): (RefSeq) hepatocyte growth factor receptor isoform X1 [K05099; EC 2.7.10.1]
- ryk (137599319): (RefSeq) tyrosine-protein kinase RYK isoform X1 [K05128; EC 2.7.10.1]
- gabra5 (137599179): gamma-aminobutyric acid receptor subunit alpha [K05175]
- gabra4 (137602451): gamma-aminobutyric acid receptor subunit alpha [K05175]
- 137602544: gamma-aminobutyric acid receptor subunit alpha [K05175]
- gabra1 (137605960): gamma-aminobutyric acid receptor subunit alpha [K05175]
- gabra3 (137606517): gamma-aminobutyric acid receptor subunit alpha [K05175]
- gabra6b (137606638): gamma-aminobutyric acid receptor subunit alpha [K05175]
- gabra2a (137611062): gamma-aminobutyric acid receptor subunit alpha [K05175]
- 137591490: gamma-aminobutyric acid receptor subunit beta [K05181]
- gabrb3 (137598581): gamma-aminobutyric acid receptor subunit beta [K05181]
- gabrb2a (137602751): gamma-aminobutyric acid receptor subunit beta [K05181]
- 137605977: gamma-aminobutyric acid receptor subunit beta [K05181]
- gabrd (137589044): gamma-aminobutyric acid receptor subunit delta [K05184]
- 137591655: gamma-aminobutyric acid receptor subunit gamma [K05186]
- 137599407: gamma-aminobutyric acid receptor subunit gamma [K05186]
- gabrg2 (137606345): gamma-aminobutyric acid receptor subunit gamma [K05186]
- gabrg1 (137611226): gamma-aminobutyric acid receptor subunit gamma [K05186]
- gabrp (137602797): gamma-aminobutyric acid receptor subunit pi [K05189]
- gabrzb (137603364): gamma-aminobutyric acid receptor subunit pi [K05189]
- gabrb4 (137606093): gamma-aminobutyric acid receptor subunit theta [K05192]
- rereb (137595587): arginine-glutamic acid dipeptide repeats protein [K05628]
- rerea (137601466): arginine-glutamic acid dipeptide repeats protein [K05628]
- si:dkey-30c15.12 (137594258): cadherin 1, type 1, E-cadherin [K05689]
- cdh1 (137603941): cadherin 1, type 1, E-cadherin [K05689]
- ctnnd1 (137600034): catenin (cadherin-associated protein), delta 1 [K05690]
- 137602437: catenin (cadherin-associated protein), delta 1 [K05690]
- ctnna2 (137600160): catenin alpha [K05691]
- ctnna1 (137602507): catenin alpha [K05691]
- 137593005: actin, non-muscle 6.2 [K05692]
- actn4 (137596240): actinin alpha 1/4 [K05699]
- actn1 (137611014): actinin alpha 1/4 [K05699]
- 137610778: afadin [K05702]
- afdna (137613792): afadin [K05702]
- 137601998: focal adhesion kinase 1-like isoform X1 [K05725; EC 2.7.10.2]
- 137607705: focal adhesion kinase 1-like isoform X1 [K05725; EC 2.7.10.2]
- 137612709: guanine nucleotide exchange factor VAV3-like isoform X1 [K05730]
- arhgap35a (137596421): glucocorticoid receptor DNA-binding factor 1 [K05732]
- arhgap35b (137606109): glucocorticoid receptor DNA-binding factor 1 [K05732]
- enah (137613167): enabled [K05746]
- cyfip1 (137598511): cytoplasmic FMR1 interacting protein [K05749]
- cyfip2 (137602961): cytoplasmic FMR1 interacting protein [K05749]
- nckap1l (137595110): NCK-associated protein 1 [K05750]
- nckap1 (137603391): NCK-associated protein 1 [K05750]
- 137591219: abl interactor 2 [K05751]
- brk1 (137594817): chromosome 3 open reading frame 10 [K05752]
- wasf1 (137613504): WAS protein family, member 1 [K05753]
- arpc5b (137598465): actin related protein 2/3 complex, subunit 5 [K05754]
- arpc4 (137594908): actin related protein 2/3 complex, subunit 4 [K05755]
- 137594957: actin related protein 2/3 complex, subunit 4 [K05755]
- arpc3 (137608646): actin related protein 2/3 complex, subunit 3 [K05756]
- 137599958: actin related protein 2/3 complex, subunit 1A/1B [K05757]
- 137600557: actin related protein 2/3 complex, subunit 1A/1B [K05757]
- zgc:86896 (137609482): actin related protein 2/3 complex, subunit 1A/1B [K05757]
- arpc2 (137591618): actin related protein 2/3 complex, subunit 2 [K05758]
- 137591261: protein-tyrosine kinase 2-beta-like isoform X1 [K05871; EC 2.7.10.2]
- ptk2bb (137613013): (RefSeq) protein tyrosine kinase 2 beta, b isoform X1 [K05871; EC 2.7.10.2]
- 137611236: MAGUK p55 subfamily member 5 [K06091]
- pals1b (137613070): MAGUK p55 subfamily member 5 [K06091]
- 137590179: multiple PDZ domain protein [K06095]
- si:dkey-92j12.5 (137600618): multiple PDZ domain protein [K06095]
- amotl2a (137599259): angiomotin like [K06104]
- 137612671: angiomotin like [K06104]
- psenen (137602077): presenilin enhancer 2 [K06170]
- ncstn (137612151): nicastrin [K06171]
- aph1b (137595039): gamma-secretase subunit APH-1 [K06172]
- 137588694: serine/threonine-protein phosphatase PP1-gamma catalytic subunit B-like [K06269; EC 3.1.3.16]
- 137590862: serine/threonine-protein phosphatase PP1-beta catalytic subunit isoform X1 [K06269; EC 3.1.3.16]
- ppp1cc (137592949): (RefSeq) serine/threonine-protein phosphatase PP1-gamma catalytic subunit A [K06269; EC 3.1.3.16]
- ppp1caa (137610170): (RefSeq) protein phosphatase 1, catalytic subunit, alpha isozyme a [K06269; EC 3.1.3.16]
- 137610989: serine/threonine-protein phosphatase PP1-beta catalytic subunit-like [K06269; EC 3.1.3.16]
- 137613140: serine/threonine-protein phosphatase PP1-beta catalytic subunit-like [K06269; EC 3.1.3.16]
- vaspb (137597025): vasodilator-stimulated phosphoprotein [K06274]
- cdh5 (137604283): cadherin 5, type 2, VE-cadherin [K06533]
- ywhae1 (137596340): 14-3-3 protein epsilon [K06630]
- 137605764: 14-3-3 protein epsilon [K06630]
- mob1a (137592219): MOB kinase activator 1 [K06685]
- 137608033: MOB kinase activator 1 [K06685]
- 137593657: disintegrin and metalloproteinase domain-containing protein 10-like [K06704; EC 3.4.24.81]
- 137594341: disintegrin and metalloproteinase domain-containing protein 10-like [K06704; EC 3.4.24.81]
- 137597129: disintegrin and metalloproteinase domain-containing protein 10-like [K06704; EC 3.4.24.81]
- si:ch1073-396h14.1 (137599094): (RefSeq) disintegrin and metalloproteinase domain-containing protein 10 [K06704; EC 3.4.24.81]
- 137598499: cadherin 2, type 1, N-cadherin [K06736]
- cdh2 (137611804): cadherin 2, type 1, N-cadherin [K06736]
- cdh4 (137595915): cadherin 4, type 1, R-cadherin [K06797]
- 137608071: cadherin 4, type 1, R-cadherin [K06797]
- 137614175: cadherin 7, type 2 [K06799]
- cdh11 (137604282): cadherin 11, type 2, OB-cadherin [K06803]
- 137587704: cadherin 12, type 2, N-cadherin 2 [K06804]
- 137614163: cadherin 20, type 2 [K06807]
- cdh15 (137609306): cadherin 15, M-cadherin [K06809]
- cdh16 (137609134): cadherin 16, KSP-cadherin [K06810]
- cdh17 (137601535): cadherin 17, LI cadherin [K06811]
- cdh23 (137603456): cadherin 23 [K06813]
- ikbkb (137593232): (RefSeq) inhibitor of nuclear factor kappa-B kinase subunit beta isoform X1 [K07209; EC 2.7.11.10]
- ikbkg (137610285): inhibitor of nuclear factor kappa-B kinase subunit gamma [K07210]
- gja1b (137613156): gap junction alpha-1 protein [K07372]
- dsg2.1 (137598990): desmoglein 2 [K07597]
- 137612079: desmoglein 2 [K07597]
- dsc2l (137611805): desmocollin 2 [K07601]
- krt18a.1 (137601534): keratin, type I cytoskeletal 18 [K07604]
- si:ch211-243g18.2 (137608468): keratin, type I cytoskeletal 18 [K07604]
- 137612823: vimentin [K07606]
- desmb (137591520): desmin [K07610]
- 137605370: desmin [K07610]
- kras (137593613): GTPase KRas [K07827]
- zgc:55558 (137609559): GTPase KRas [K07827]
- rras2 (137600399): Ras-related protein R-Ras2 [K07830]
- 137604962: Ras-related protein M-Ras [K07831]
- 137600140: Ras-related C3 botulinum toxin substrate 2 [K07860]
- rac3b (137587851): Ras-related C3 botulinum toxin substrate 3 [K07861]
- lats2 (137604713): (RefSeq) serine/threonine-protein kinase LATS2 [K08791; EC 2.7.11.1]
- lats1 (137613718): (RefSeq) serine/threonine-protein kinase LATS1 [K08791; EC 2.7.11.1]
- csnk1a1 (137602429): (RefSeq) casein kinase I isoform X1 [K08957; EC 2.7.11.1]
- tead3a (137601908): transcriptional enhancer factor TEF-5 [K09448]
- 137599903: junction plakoglobin-like [K10056]
- myo1d (137588046): myosin I [K10356]
- myo1ha (137592311): myosin I [K10356]
- 137596337: myosin I [K10356]
- myo1f (137598474): myosin I [K10356]
- myo1ea (137599511): myosin I [K10356]
- myo1eb (137602051): myosin I [K10356]
- myo1b (137604668): myosin I [K10356]
- 137605690: myosin I [K10356]
- myo1g (137607017): myosin I [K10356]
- myo1hb (137608110): myosin I [K10356]
- myo7aa (137596248): myosin VIIa [K10359]
- 137605810: myosin VIIa [K10359]
- 137611373: formin 1 [K10367]
- fmn1 (137613708): formin 1 [K10367]
- dspa (137611892): desmoplakin [K10381]
- pkp1a (137605698): plakophilin-1 [K10387]
- pkp2 (137589353): plakophilin 2 [K12642]
- erbin (137608410): erbb2-interacting protein [K12796]
- 137588879: protein phosphatase 1 regulatory subunit 1B [K15494]
- ppp1r1b (137609168): protein phosphatase 1 regulatory subunit 1B [K15494]
- ywhag2 (137596633): 14-3-3 protein gamma/eta [K16198]
- ywhag1 (137605892): 14-3-3 protein gamma/eta [K16198]
- 137602828: protocadherin gamma-C5-like [K16497]
- pcdh1a (137605667): protocadherin-1 [K16498]
- pcdh17 (137596635): protocadherin 12/17/18, delta 2 [K16499]
- pcdh18a (137600017): protocadherin 12/17/18, delta 2 [K16499]
- pcdh10a (137600201): protocadherin 12/17/18, delta 2 [K16499]
- pcdh18b (137602517): protocadherin 12/17/18, delta 2 [K16499]
- pcdh10b (137602719): protocadherin 12/17/18, delta 2 [K16499]
- pcdh12 (137602802): protocadherin 12/17/18, delta 2 [K16499]
- si:ch73-233f7.1 (137602932): protocadherin 12/17/18, delta 2 [K16499]
- pcdh19 (137603252): protocadherin 12/17/18, delta 2 [K16499, K28837]
- pcdh8.1 (137604572): protocadherin 12/17/18, delta 2 [K16499]
- pcdh8.2 (137604573): protocadherin 12/17/18, delta 2 [K16499]
- 137605317: protocadherin 12/17/18, delta 2 [K16499]
- 137606513: protocadherin 12/17/18, delta 2 [K16499]
- 137612522: protocadherin 12/17/18, delta 2 [K16499]
- 137603774: protocadherin-15-like [K16500]
- 137597079: protocadherin-16/23 [K16507]
- dchs1b (137606156): protocadherin-16/23 [K16507]
- fat4 (137602321): protocadherin Fat 4 [K16669]
- ajuba (137590880): LIM domain-containing protein [K16682]
- wtip (137596764): LIM domain-containing protein [K16682]
- 137601955: LIM domain-containing protein [K16682]
- nf2a (137592284): merlin [K16684]
- nf2b (137606696): merlin [K16684]
- wwc1 (137605836): protein KIBRA [K16685]
- sav1 (137610732): scaffold protein salvador [K16686]
- yap1 (137596864): transcriptional coactivator YAP1 [K16687]
- 137606443: transcriptional coactivator YAP1 [K16687]
- zgc:101810 (137590178): actin-related protein 2 [K17260]
- 137600282: actin-related protein 2 [K17260]
- 137603778: actin-related protein 2 [K17260]
- rock2a (137610538): (RefSeq) rho-associated protein kinase 2 isoform X1 [K17388; EC 2.7.11.39]
- 137613550: rho-associated protein kinase 2-like isoform X1 [K17388; EC 2.7.11.39]
- 137591302: actin-related protein 3 [K18584]
- actr3b (137614030): actin-related protein 3B [K18584]
- shoc2 (137599671): leucine-rich repeat protein SHOC2 [K19613]
- 137611256: ankyrin repeat domain-containing protein 6 [K21435]
- ankrd6b (137613468): ankyrin repeat domain-containing protein 6 [K21435]
- 137593949: harmonin [K21877]
- 137588739: Usher syndrome type-1G protein [K21878]
- ush1ga (137609999): Usher syndrome type-1G protein [K21878]
- tmc1 (137592054): transmembrane channel-like protein [K21988]
- tmc2b (137592581): transmembrane channel-like protein [K21988]
- 137599258: transmembrane channel-like protein [K21988]
- tmc6b (137599724): transmembrane channel-like protein [K21988]
- tmc8 (137599725): transmembrane channel-like protein [K21988]
- 137599999: transmembrane channel-like protein [K21988]
- tmc5 (137600821): transmembrane channel-like protein [K21988]
- tmc4 (137602146): transmembrane channel-like protein [K21988]
- tmc2a (137608827): transmembrane channel-like protein [K21988]
- cdh26.1 (137613033): cadherin 26 [K22658]
- cdh26.2 (137613339): cadherin 26 [K22658]
- 137595850: LIM domain and actin-binding protein 1 [K23026]
- lima1a (137602637): LIM domain and actin-binding protein 1 [K23026]
- ctnnd2b (137612578): catenin delta-2 [K23491]
- ctnnd2a (137614187): catenin delta-2 [K23491]
- cib2 (137593992): calcium and integrin-binding protein 2 [K23837]
- 137603326: calcium and integrin-binding protein 2 [K23837]
- lhfpl3 (137589103): LHFPL tetraspan subfamily member protein [K23893]
- 137592804: LHFPL tetraspan subfamily member protein [K23893]
- 137594223: LHFPL tetraspan subfamily member protein [K23893]
- lhfpl5a (137595710): LHFPL tetraspan subfamily member protein [K23893]
- lhfpl4a (137596011): LHFPL tetraspan subfamily member protein [K23893]
- 137596707: LHFPL tetraspan subfamily member protein [K23893]
- 137608142: LHFPL tetraspan subfamily member protein [K23893]
- lhfpl4b (137610956): LHFPL tetraspan subfamily member protein [K23893]
- 137612410: LHFPL tetraspan subfamily member protein [K23893]
- lhfpl5b (137612587): LHFPL tetraspan subfamily member protein [K23893]
- tmie (137612872): transmembrane inner ear expressed protein [K23907]
- 137590589: plakophilin 3 [K28841]
- pkp3a (137594078): plakophilin 3 [K28841]
